Bifidobacterium longum subsp. longum BB-46

Carbohydrate-active enzymes of this genome, by CAZy family (locus or protein name [GenBank protein]).
Taxonomy ID: 1679
Lineage: cellular organisms; Bacteria; Bacillati; Actinomycetota; Actinomycetes; Bifidobacteriales; Bifidobacteriaceae; Bifidobacterium; Bifidobacterium longum
Glycoside Hydrolases (GH) in 62 proteins; GlycosylTransferases (GT) in 25 proteins; Carbohydrate Esterases (CE) in 2 proteins; Carbohydrate-Binding Modules (CBM) in 10 proteins

GH2 (2): I3242_02755 (fragment) [UGV94079.1]; I3242_07750 [UGV93190.1]
GH3 (4): I3242_03050 [UGV94132.1]; I3242_07805 (fragment) [UGV93201.1]; I3242_10010 (fragment) [UGV94632.1]; I3242_07825 [UGV93205.1]
GH5 (1): I3242_07810 [UGV93202.1]
GH13 (9): I3242_00550 [UGV93691.1]; I3242_00595 (fragment) [UGV93700.1]; I3242_09805 [UGV93546.1]; I3242_01275 [UGV93814.1]; I3242_03680 [UGV94535.1]; I3242_09020 [UGV93418.1]; I3242_00600 (fragment) [UGV93701.1]; I3242_09795 [UGV94631.1]; I3242_00580 [UGV93697.1]
GH20 (1): I3242_07275 [UGV93104.1]
GH25 (1): I3242_09435 [UGV93489.1]
GH27 (1): I3242_09515 (fragment) [UGV94628.1]
GH30 (1): I3242_07830 (fragment) [UGV93206.1]
GH30+CBM13 (1): I3242_09610 [UGV93517.1]
GH31 (3): I3242_00615 [UGV93704.1]; I3242_00540 (fragment) [UGV93690.1]; I3242_07265 [UGV93103.1]
GH32 (1): I3242_07015 [UGV93059.1]
GH36 (2): I3242_09865 [UGV93558.1]; I3242_09800 [UGV93545.1]
GH42 (2): I3242_01830 [UGV93909.1]; I3242_02285 [UGV93993.1]
GH43 (5): I3242_09605 [UGV93516.1]; I3242_01105 [UGV93783.1]; I3242_09670 [UGV93528.1]; I3242_09675 [UGV93529.1]; I3242_09665 [UGV93527.1]
GH43+CBM22+CBM91 (1): I3242_08970 [UGV94619.1]
GH43+GH43 (2): I3242_09655 [UGV93526.1]; I3242_09660 [UGV94630.1]
GH51 (4): I3242_02295 [UGV93994.1]; I3242_00530 [UGV93688.1]; I3242_02440 [UGV94518.1]; I3242_08595 [UGV93343.1]
GH53 (1): I3242_01850 (fragment) [UGV93913.1]
GH77 (2): I3242_08800 (MalQ) [UGV93383.1]; I3242_00590 (MalQ) [UGV93699.1]
GH101+CBM32 (1): I3242_00885 [UGV93746.1]
GH112 (1): I3242_08450 (GnpA) [UGV93316.1]
GH121 (1): I3242_01100 [UGV93782.1]
GH127 (2): I3242_01095 (Hypba1) [UGV93781.1]; I3242_09530 [UGV93504.1]
GH129 (1): I3242_04065 [UGV94310.1]
GH136 (1): I3242_07840 [UGV93208.1]
GH146 (2): I3242_09645 [UGV93524.1]; I3242_00465 [UGV93676.1]
GH172 (2): I3242_02375 [UGV94010.1]; I3242_09825 [UGV93550.1]
GH184 (1): I3242_03745 [UGV94251.1]
GHnc (2): I3242_10030 [UGV93589.1]; I3242_01985 [UGV93937.1]
GT2 (12): I3242_08260 [UGV93284.1]; I3242_01915 [UGV93925.1]; I3242_09450 (fragment) [UGV94626.1]; I3242_01015 [UGV93767.1]; I3242_09330 [UGV93472.1]; I3242_09960 [UGV93577.1]; I3242_09345 [UGV93474.1]; I3242_07340 [UGV93116.1]; I3242_09445 [UGV94625.1]; I3242_09355 [UGV93476.1]; I3242_08250 [UGV93282.1]; I3242_01930 [UGV93928.1]
GT4 (4): I3242_01900 [UGV93922.1]; I3242_04075 (GlgA) [UGV94312.1]; I3242_01905 [UGV93923.1]; I3242_02620 [UGV94054.1]
GT28 (1): I3242_06645 [UGV92997.1]
GT35 (1): I3242_00255 [UGV93643.1]
GT51 (2): I3242_02040 [UGV93948.1]; I3242_00785 [UGV94495.1]
GT119 (2): I3242_06650 (FtsW) [UGV92998.1]; I3242_00305 [UGV93653.1]
GTnc (3): I3242_01910 [UGV93924.1]; I3242_03165 [UGV94152.1]; I3242_09350 [UGV93475.1]
CE9 (1): I3242_06575 [UGV92984.1]
CEnc (1): I3242_00045 [UGV93613.1]
CBM22+GH43+CBM6 (1): I3242_08975 [UGV93413.1]
CBM48+GH13 (3): I3242_03295 (GlgX) [UGV94530.1]; I3242_08785 (GlgX) [UGV93380.1]; I3242_03205 (GlgB) [UGV94159.1]
CBM50 (1): I3242_06710 [UGV94594.1]